A KEGG organism pathway
Organism: Falco cherrug (Saker falcon) (Eukaryotes > Animals > Birds > Falconiformes)
Projected from a reference pathway through KEGG orthologs, so not all of it need apply to this organism.

[Reaction sequence 1 (genes listed for only part of it)]
(1) 5-Phospho-alpha-D-ribose 1-diphosphate + L-Glutamine => 5-Phosphoribosylamine. 5-Phosphoribosylamine + Diphosphate + L-Glutamate <=> L-Glutamine + 5-Phospho-alpha-D-ribose 1-diphosphate + H2O (R01072, EC 2.4.2.14). Catalysed by amidophosphoribosyltransferase: PPAT (102045673).
(2) 5-Phosphoribosylamine => 5'-Phosphoribosylglycinamide. ATP + 5-Phosphoribosylamine + Glycine <=> ADP + Orthophosphate + 5'-Phosphoribosylglycinamide (R04144, EC 6.3.4.13). Catalysed by phosphoribosylamine--glycine ligase / phosphoribosylglycinamide formyltransferase / phosphoribosylformylglycinamidine cyclo-ligase: GART (102058598), 102054569.
(3) 5'-Phosphoribosylglycinamide => 5'-Phosphoribosyl-N-formylglycinamide. 10-Formyltetrahydrofolate + 5'-Phosphoribosylglycinamide <=> Tetrahydrofolate + 5'-Phosphoribosyl-N-formylglycinamide (R04325, EC 2.1.2.2). Catalysed by phosphoribosylamine--glycine ligase / phosphoribosylglycinamide formyltransferase / phosphoribosylformylglycinamidine cyclo-ligase: GART, 102054569.
(4) 5'-Phosphoribosyl-N-formylglycinamide => 2-(Formamido)-N1-(5'-phosphoribosyl)acetamidine. ATP + 5'-Phosphoribosyl-N-formylglycinamide + L-Glutamine + H2O <=> ADP + Orthophosphate + 2-(Formamido)-N1-(5'-phosphoribosyl)acetamidine + L-Glutamate (R04463, EC 6.3.5.3). Catalysed by phosphoribosylformylglycinamidine synthase: PFAS (102049912).
(5) 2-(Formamido)-N1-(5'-phosphoribosyl)acetamidine => Aminoimidazole ribotide. ATP + 2-(Formamido)-N1-(5'-phosphoribosyl)acetamidine <=> ADP + Orthophosphate + Aminoimidazole ribotide (R04208, EC 6.3.3.1). Catalysed by phosphoribosylamine--glycine ligase / phosphoribosylglycinamide formyltransferase / phosphoribosylformylglycinamidine cyclo-ligase: GART, 102054569.
(6) Aminoimidazole ribotide => 5-Carboxyamino-1-(5-phospho-D-ribosyl)imidazole. Reaction R07404. No gene is listed for this step.
(7) 5-Carboxyamino-1-(5-phospho-D-ribosyl)imidazole <=> 1-(5-Phospho-D-ribosyl)-5-amino-4-imidazolecarboxylate. Reaction R07405. No gene is listed for this step.
* Alternative to steps 6-7: Aminoimidazole ribotide <=> 1-(5-Phospho-D-ribosyl)-5-amino-4-imidazolecarboxylate. 1-(5-Phospho-D-ribosyl)-5-amino-4-imidazolecarboxylate <=> Aminoimidazole ribotide + CO2 (R04209, EC 4.1.1.21). Catalysed by phosphoribosylaminoimidazole carboxylase / phosphoribosylaminoimidazole-succinocarboxamide synthase: PAICS (102046009), 102045839.
(8) 1-(5-Phospho-D-ribosyl)-5-amino-4-imidazolecarboxylate <=> 1-(5'-Phosphoribosyl)-5-amino-4-(N-succinocarboxamide)-imidazole. ATP + 1-(5-Phospho-D-ribosyl)-5-amino-4-imidazolecarboxylate + L-Aspartate <=> ADP + Orthophosphate + 1-(5'-Phosphoribosyl)-5-amino-4-(N-succinocarboxamide)-imidazole (R04591, EC 6.3.2.6). Catalysed by phosphoribosylaminoimidazole carboxylase / phosphoribosylaminoimidazole-succinocarboxamide synthase: PAICS, 102045839.
(9) 1-(5'-Phosphoribosyl)-5-amino-4-(N-succinocarboxamide)-imidazole <=> 1-(5'-Phosphoribosyl)-5-amino-4-imidazolecarboxamide. 1-(5'-Phosphoribosyl)-5-amino-4-(N-succinocarboxamide)-imidazole <=> Fumarate + 1-(5'-Phosphoribosyl)-5-amino-4-imidazolecarboxamide (R04559, EC 4.3.2.2). Catalysed by adenylosuccinate lyase: ADSL (102049499).
(10) 1-(5'-Phosphoribosyl)-5-amino-4-imidazolecarboxamide => 1-(5'-Phosphoribosyl)-5-formamido-4-imidazolecarboxamide. 10-Formyltetrahydrofolate + 1-(5'-Phosphoribosyl)-5-amino-4-imidazolecarboxamide <=> Tetrahydrofolate + 1-(5'-Phosphoribosyl)-5-formamido-4-imidazolecarboxamide (R04560, EC 2.1.2.3). Catalysed by phosphoribosylaminoimidazolecarboxamide formyltransferase / IMP cyclohydrolase: ATIC (102046146).
(11) 1-(5'-Phosphoribosyl)-5-formamido-4-imidazolecarboxamide <=> IMP. IMP + H2O <=> 1-(5'-Phosphoribosyl)-5-formamido-4-imidazolecarboxamide (R01127, EC 3.5.4.10). Catalysed by phosphoribosylaminoimidazolecarboxamide formyltransferase / IMP cyclohydrolase: ATIC.

[Reaction sequence 2]
(1) AMP => IMP. AMP + H2O <=> IMP + Ammonia (R00181, EC 3.5.4.6). Catalysed by AMP deaminase: AMPD1 (102054655), AMPD2 (102056466), AMPD3 (102046952).
(2) IMP => Inosine. IMP + H2O <=> Inosine + Orthophosphate (R01126, EC 3.1.3.5). Catalysed by 5'-nucleotidase: NT5C (102056351), NT5C1A (102053095), NT5C2 (102051418), NT5M (102053858), 102054275, NT5C1B (102051785), 102050433; 5'-nucleotidase: NT5E (102050669).
(3) From the substrate of step 1: AMP => Adenosine. AMP + H2O <=> Adenosine + Orthophosphate (R00183, EC 3.1.3.5). Catalysed by 5'-nucleotidase: NT5C, NT5C1A, NT5C2, NT5M, 102054275, NT5C1B, 102050433; 5'-nucleotidase: NT5E.
(4) Adenosine => Inosine. Adenosine + H2O <=> Inosine + Ammonia (R01560, EC 3.5.4.4). Catalysed by adenosine deaminase: ADA (102054572); purine-nucleoside/S-methyl-5'-thioadenosine phosphorylase / adenosine deaminase: LACC1 (102049964); adenosine deaminase CECR1: ADA2 (102047974).
(5) Inosine <=> Hypoxanthine. Inosine + Orthophosphate <=> Hypoxanthine + alpha-D-Ribose 1-phosphate (R01863, EC 2.4.2.1). Catalysed by purine-nucleoside phosphorylase: PNP (102045698); purine-nucleoside/S-methyl-5'-thioadenosine phosphorylase / adenosine deaminase: LACC1.
(6) Hypoxanthine => Xanthine. Hypoxanthine + NAD+ + H2O <=> Xanthine + NADH + H+ (R01768, EC 1.17.1.4). Catalysed by xanthine dehydrogenase/oxidase: XDH (102052812). Alternatively: Hypoxanthine + Oxygen + H2O <=> Xanthine + Hydrogen peroxide (R01769, EC 1.17.3.2). Catalysed by xanthine dehydrogenase/oxidase: XDH.
(7) Xanthine => Urate. Xanthine + NAD+ + H2O <=> Urate + NADH + H+ (R02103, EC 1.17.1.4). Catalysed by xanthine dehydrogenase/oxidase: XDH. Alternatively: Xanthine + H2O + Oxygen <=> Urate + Hydrogen peroxide (R02107, EC 1.17.3.2). Catalysed by xanthine dehydrogenase/oxidase: XDH.

[Reaction sequence 3]
(1) IMP => N6-(1,2-Dicarboxyethyl)-AMP. GTP + IMP + L-Aspartate <=> GDP + Orthophosphate + N6-(1,2-Dicarboxyethyl)-AMP (R01135, EC 6.3.4.4). Catalysed by adenylosuccinate synthase: ADSS1 (106630952), ADSS2 (102058027).
(2) N6-(1,2-Dicarboxyethyl)-AMP => AMP. N6-(1,2-Dicarboxyethyl)-AMP <=> Fumarate + AMP (R01083, EC 4.3.2.2). Catalysed by adenylosuccinate lyase: ADSL.
(3) AMP <=> ADP. ATP + AMP <=> 2 ADP (R00127, EC 2.7.4.3). Catalysed by adenylate kinase: AK8 (102057314), AK2 (102053268), AK4 (102051533), AK5 (102053341), AK7 (102046310), AK1 (102053999); adenylate kinase: AK6 (102048219); adenylate/nucleoside-diphosphate kinase: AK9 (102051450). Alternatively: Nucleoside triphosphate + AMP <=> NDP + ADP (R00333, EC 2.7.4.10). Catalysed by nucleoside-triphosphate--adenylate kinase: AK3 (102051291).
(4) ADP <=> ATP. ATP + NDP <=> ADP + Nucleoside triphosphate (R00331, EC 2.7.4.6). Catalysed by nucleoside-diphosphate kinase: 102052517, NME7 (102048061), NME4 (102049578), NME3 (102052304), NME6 (106631445); adenylate/nucleoside-diphosphate kinase: AK9.

[Reaction sequence 4]
(1) IMP => Xanthosine 5'-phosphate. IMP + NAD+ + H2O <=> Xanthosine 5'-phosphate + NADH + H+ (R01130, EC 1.1.1.205). Catalysed by IMP dehydrogenase: IMPDH2 (102047666), IMPDH1 (102048907).
(2) Xanthosine 5'-phosphate => GMP. ATP + Xanthosine 5'-phosphate + Ammonia <=> AMP + Diphosphate + GMP (R01230, EC 6.3.5.2). Catalysed by GMP synthase (glutamine-hydrolysing): GMPS (102049417). Alternatively: ATP + Xanthosine 5'-phosphate + L-Glutamine + H2O <=> AMP + Diphosphate + GMP + L-Glutamate (R01231, EC 6.3.5.2). Catalysed by GMP synthase (glutamine-hydrolysing): GMPS.
(3) GMP <=> GDP. ATP + GMP <=> ADP + GDP (R00332, EC 2.7.4.8). Catalysed by guanylate kinase: GUK1 (102052845).
(4) GDP <=> GTP. ATP + GDP <=> ADP + GTP (R00330, EC 2.7.4.6). Catalysed by nucleoside-diphosphate kinase: 102052517, NME7, NME4, NME3, NME6; adenylate/nucleoside-diphosphate kinase: AK9.

[Reaction sequence 5]
(1) GMP => Guanosine. GMP + H2O <=> Guanosine + Orthophosphate (R01227, EC 3.1.3.5). Catalysed by 5'-nucleotidase: NT5C, NT5C1A, NT5C2, NT5M, 102054275, NT5C1B, 102050433; 5'-nucleotidase: NT5E.
(2) Guanosine <=> Guanine. Guanosine + Orthophosphate <=> Guanine + alpha-D-Ribose 1-phosphate (R02147, EC 2.4.2.1). Catalysed by purine-nucleoside phosphorylase: PNP; purine-nucleoside/S-methyl-5'-thioadenosine phosphorylase / adenosine deaminase: LACC1.
(3) Guanine => Xanthine. Guanine + H2O <=> Xanthine + Ammonia (R01676, EC 3.5.4.3). Catalysed by guanine deaminase: GDA (102048070).
(4) Xanthine => Urate. Reaction R02103 (XDH), as in step 7 of reaction sequence 2. Alternatively: Reaction R02107 (XDH), as in step 7 of reaction sequence 2.

[Reaction sequence 6]
(1) ADP => dADP. dADP + Thioredoxin disulfide + H2O <=> Thioredoxin + ADP (R02017, EC 1.17.4.1). Catalysed by ribonucleoside-diphosphate reductase subunit M1: RRM1 (102046747); ribonucleoside-diphosphate reductase subunit M2: RRM2 (102056241), RRM2B (102054305).
(2) dADP <=> dATP. ATP + dADP <=> ADP + dATP (R01137, EC 2.7.4.6). Catalysed by nucleoside-diphosphate kinase: 102052517, NME7, NME4, NME3, NME6; adenylate/nucleoside-diphosphate kinase: AK9.
(3) New starting compound: GDP => dGDP. dGDP + Thioredoxin disulfide + H2O <=> GDP + Thioredoxin (R02019, EC 1.17.4.1). Catalysed by ribonucleoside-diphosphate reductase subunit M1: RRM1; ribonucleoside-diphosphate reductase subunit M2: RRM2, RRM2B.
(4) dGDP <=> dGTP. ATP + dGDP <=> ADP + dGTP (R01857, EC 2.7.4.6). Catalysed by nucleoside-diphosphate kinase: 102052517, NME7, NME4, NME3, NME6; adenylate/nucleoside-diphosphate kinase: AK9.
(5) New starting compound: CDP => dCDP. dCDP + Thioredoxin disulfide + H2O <=> Thioredoxin + CDP (R02024, EC 1.17.4.1). Catalysed by ribonucleoside-diphosphate reductase subunit M1: RRM1; ribonucleoside-diphosphate reductase subunit M2: RRM2, RRM2B.
(6) dCDP => dCTP. ATP + dCDP <=> ADP + dCTP (R02326, EC 2.7.4.6). Catalysed by nucleoside-diphosphate kinase: 102052517, NME7, NME4, NME3, NME6; adenylate/nucleoside-diphosphate kinase: AK9.
(7) New starting compound: UDP => dUDP. dUDP + Thioredoxin disulfide + H2O <=> Thioredoxin + UDP (R02018, EC 1.17.4.1). Catalysed by ribonucleoside-diphosphate reductase subunit M1: RRM1; ribonucleoside-diphosphate reductase subunit M2: RRM2, RRM2B.
(8) dUDP => dUTP. ATP + dUDP <=> ADP + dUTP (R02331, EC 2.7.4.6). Catalysed by nucleoside-diphosphate kinase: 102052517, NME7, NME4, NME3, NME6; adenylate/nucleoside-diphosphate kinase: AK9.

[Further reactions]
* D-Ribose 5-phosphate => 5-Phospho-alpha-D-ribose 1-diphosphate. ATP + D-Ribose 5-phosphate <=> AMP + 5-Phospho-alpha-D-ribose 1-diphosphate (R01049, EC 2.7.6.1). Catalysed by ribose-phosphate pyrophosphokinase: PRPS2 (102052875), PRPS1 (102045697).
* Hypoxanthine => IMP. IMP + Diphosphate <=> Hypoxanthine + 5-Phospho-alpha-D-ribose 1-diphosphate (R01132, EC 2.4.2.8). Catalysed by hypoxanthine phosphoribosyltransferase: HPRT1 (102050215), 102057774.
* Adenine <=> Deoxyadenosine. Deoxyadenosine + Orthophosphate <=> Adenine + 2-Deoxy-D-ribose 1-phosphate (R02557, EC 2.4.2.1). Catalysed by purine-nucleoside phosphorylase: PNP.
* Deoxyadenosine => dAMP. ATP + Deoxyadenosine <=> ADP + dAMP (R02089, EC 2.7.1.76). Catalysed by deoxycitidine/deoxyadenosine/deoxyguanosine kinase: DCK (102056086), 102055990.
* dAMP <=> dADP. ATP + dAMP <=> ADP + dADP (R01547, EC 2.7.4.3). Catalysed by adenylate kinase: AK8, AK2, AK4, AK5, AK7, AK1; adenylate kinase: AK6; adenylate/nucleoside-diphosphate kinase: AK9.
* dAMP <=> Deoxyadenosine. dAMP + H2O <=> Deoxyadenosine + Orthophosphate (R02088, EC 3.1.3.5, 3.1.3.89). Catalysed by 5'-nucleotidase: NT5C, NT5C1A, NT5C2, NT5M, 102054275, NT5C1B, 102050433; 5'-deoxynucleotidase: HDDC2 (102056679); 5'-nucleotidase: NT5E.
* Deoxyadenosine => Deoxyinosine. Deoxyadenosine + H2O <=> Deoxyinosine + Ammonia (R02556, EC 3.5.4.4). Catalysed by adenosine deaminase: ADA; adenosine deaminase CECR1: ADA2.
* Deoxyinosine <=> Hypoxanthine. Deoxyinosine + Orthophosphate <=> Hypoxanthine + 2-Deoxy-D-ribose 1-phosphate (R02748, EC 2.4.2.1). Catalysed by purine-nucleoside phosphorylase: PNP.
* Adenine => 8-Hydroxyadenine. Adenine + NAD+ + H2O <=> 8-Hydroxyadenine + NADH + H+ (R12987, EC 1.17.1.4). Catalysed by xanthine dehydrogenase/oxidase: XDH.
* 8-Hydroxyadenine => 2,8-Dihydroxyadenine. 8-Hydroxyadenine + NAD+ + H2O <=> 2,8-Dihydroxyadenine + NADH + H+ (R12988, EC 1.17.1.4). Catalysed by xanthine dehydrogenase/oxidase: XDH.
* 8-Hydroxyadenine => 2,8-Dihydroxyadenine. 8-Hydroxyadenine + H2O + Oxygen <=> 2,8-Dihydroxyadenine + Hydrogen peroxide (R12990, EC 1.17.3.2). Catalysed by xanthine dehydrogenase/oxidase: XDH.
* Adenine => 8-Hydroxyadenine. Adenine + H2O + Oxygen <=> 8-Hydroxyadenine + Hydrogen peroxide (R12989, EC 1.17.3.2). Catalysed by xanthine dehydrogenase/oxidase: XDH.
* Adenosine <=> AMP. ATP + Adenosine <=> ADP + AMP (R00185, EC 2.7.1.20). Catalysed by adenosine kinase: ADK (102056435).
* Adenosine <=> Adenine. Adenosine + Orthophosphate <=> Adenine + alpha-D-Ribose 1-phosphate (R01561, EC 2.4.2.1). Catalysed by purine-nucleoside phosphorylase: PNP; purine-nucleoside/S-methyl-5'-thioadenosine phosphorylase / adenosine deaminase: LACC1.
* Xanthine => Xanthosine 5'-phosphate. Xanthosine 5'-phosphate + Diphosphate <=> Xanthine + 5-Phospho-alpha-D-ribose 1-diphosphate (R02142, EC 2.4.2.8). Catalysed by hypoxanthine phosphoribosyltransferase: HPRT1, 102057774.
* Xanthosine 5'-phosphate => Xanthosine. Xanthosine 5'-phosphate + H2O <=> Xanthosine + Orthophosphate (R02719, EC 3.1.3.5). Catalysed by 5'-nucleotidase: NT5C, NT5C1A, NT5C2, NT5M, 102054275, NT5C1B, 102050433; 5'-nucleotidase: NT5E.
* Xanthosine <=> Xanthine. Xanthosine + Orthophosphate <=> Xanthine + alpha-D-Ribose 1-phosphate (R02297, EC 2.4.2.1). Catalysed by purine-nucleoside phosphorylase: PNP.
* ADP => AMP. ADP + H2O <=> AMP + Orthophosphate (R00122, EC 3.6.1.5). Catalysed by apyrase: ENTPD1 (106630880), 102048208, ENTPD8 (102048554), ENTPD3 (102054936), 114016622.
* P1,P4-Bis(5'-adenosyl)tetraphosphate => ATP. P1,P4-Bis(5'-adenosyl)tetraphosphate + H2O <=> ATP + AMP (R00184, EC 3.6.1.17). Catalysed by bis(5'-nucleosidyl)-tetraphosphatase: NUDT2 (102057462).
* ATP => ADP. ATP + H2O <=> ADP + Orthophosphate (R00086, EC 3.6.1.15, 3.6.1.5, 3.6.1.-). Catalysed by adenosinetriphosphatase: ENTPD2 (102059413); apyrase: ENTPD1, 102048208, ENTPD8, ENTPD3, 114016622; nucleoside-triphosphatase: NTPCR (102052088).
* ATP => AMP. ATP + H2O <=> AMP + Diphosphate (R00087, EC 3.6.1.9). Catalysed by ectonucleotide pyrophosphatase/phosphodiesterase family member 1/3: ENPP3 (102054192), ENPP1 (102058405).
* ATP => 3',5'-Cyclic AMP. ATP <=> 3',5'-Cyclic AMP + Diphosphate (R00089, EC 4.6.1.1). Catalysed by adenylate cyclase 1: ADCY1 (102056699); adenylate cyclase 2: ADCY2 (102049688); adenylate cyclase 3: ADCY3 (102047195); adenylate cyclase 5: ADCY5 (102049855); adenylate cyclase 6: ADCY6 (102050328); adenylate cyclase 7: ADCY7 (102052224); adenylate cyclase 8: ADCY8 (102056487); adenylate cyclase 9: ADCY9 (102047847).
* 3',5'-Cyclic AMP => AMP. 3',5'-Cyclic AMP + H2O <=> AMP (R00191, EC 3.1.4.17, 3.1.4.53). Catalysed by cAMP-specific phosphodiesterase 4: PDE4C (102052170), PDE4B (102051872), PDE4D (102048289), 114015603; cGMP-inhibited 3',5'-cyclic phosphodiesterase B: PDE3B (102048500); dual 3',5'-cyclic-AMP and -GMP phosphodiesterase 11: PDE11A (102055727); calcium/calmodulin-dependent 3',5'-cyclic nucleotide phosphodiesterase: PDE1C (102055576), PDE1B (102048184), PDE1A (102056793); cGMP-dependent 3',5'-cyclic phosphodiesterase: PDE2A (102056295); high affinity cAMP-specific 3',5'-cyclic phosphodiesterase 7: PDE7A (102059758), PDE7B (102051285); high affinity cAMP-specific and IBMX-insensitive 3',5'-cyclic phosphodiesterase 8: PDE8B (102050409), PDE8A (102051692); cAMP and cAMP-inhibited cGMP 3',5'-cyclic phosphodiesterase 10: PDE10A (102057590); cGMP-inhibited 3',5'-cyclic phosphodiesterase A: PDE3A (102049099).
* GMP => IMP. IMP + Ammonia + NADP+ <=> GMP + NADPH + H+ (R01134, EC 1.7.1.7). Catalysed by GMP reductase: GMPR (102049973).
* Guanine => GMP. GMP + Diphosphate <=> Guanine + 5-Phospho-alpha-D-ribose 1-diphosphate (R01229, EC 2.4.2.8). Catalysed by hypoxanthine phosphoribosyltransferase: HPRT1, 102057774.
* GDP => GMP. GDP + H2O <=> GMP + Orthophosphate (R00328, EC 3.6.1.5, 3.6.1.6). Catalysed by apyrase: ENTPD1, 102048208, ENTPD8, ENTPD3, 114016622; ectonucleoside triphosphate diphosphohydrolase 5/6: ENTPD5 (102056974), ENTPD6 (102047237); soluble calcium-activated nucleotidase 1: CANT1 (102057968); ectonucleoside triphosphate diphosphohydrolase 4: ENTPD4 (102058083).
* dGTP => dGMP. dGTP + H2O <=> dGMP + Diphosphate (R01855, EC 3.6.1.-). Catalysed by XTP/dITP diphosphohydrolase: ITPA (102047274).
* dGMP <=> Deoxyguanosine. dGMP + H2O <=> Deoxyguanosine + Orthophosphate (R01968, EC 3.1.3.5, 3.1.3.89). Catalysed by 5'-nucleotidase: NT5C, NT5C1A, NT5C2, NT5M, 102054275, NT5C1B, 102050433; 5'-deoxynucleotidase: HDDC2; 5'-nucleotidase: NT5E.
* Deoxyguanosine <=> dGMP. ATP + Deoxyguanosine <=> ADP + dGMP (R01967, EC 2.7.1.113). Catalysed by deoxycitidine/deoxyadenosine/deoxyguanosine kinase: DCK, 102055990; deoxyguanosine kinase: DGUOK (102056887).
* dGMP <=> dGDP. ATP + dGMP <=> ADP + dGDP (R02090, EC 2.7.4.8). Catalysed by guanylate kinase: GUK1.
* N6-Succino-2-amino-2'-deoxyadenylate => dZMP. N6-Succino-2-amino-2'-deoxyadenylate <=> dZMP + Fumarate (R12851, EC 4.3.2.2). Catalysed by adenylosuccinate lyase: ADSL.
* dZMP => dZDP. dZMP + ATP <=> dZDP + ADP (R12852, EC 2.7.4.8). Catalysed by guanylate kinase: GUK1.
* dZDP => dZTP. dZDP + ATP <=> dZTP + ADP (R12853, EC 2.7.4.6). Catalysed by nucleoside-diphosphate kinase: 102052517, NME7, NME4, NME3, NME6.
* Deoxyguanosine <=> Guanine. Deoxyguanosine + Orthophosphate <=> Guanine + 2-Deoxy-D-ribose 1-phosphate (R01969, EC 2.4.2.1). Catalysed by purine-nucleoside phosphorylase: PNP.
* GTP => GDP. GTP + H2O <=> GDP + Orthophosphate (R00335, EC 3.6.1.5). Catalysed by apyrase: ENTPD1, 102048208, ENTPD8, ENTPD3, 114016622.
* GTP => GMP. GTP + H2O <=> GMP + Diphosphate (R00426, EC 3.6.1.9). Catalysed by ectonucleotide pyrophosphatase/phosphodiesterase family member 1/3: ENPP3, ENPP1.
* Guanosine 3'-diphosphate 5'-triphosphate <=> Guanosine 3',5'-bis(diphosphate). Guanosine 3'-diphosphate 5'-triphosphate + H2O <=> Guanosine 3',5'-bis(diphosphate) + Orthophosphate (R03409, EC 3.6.1.11). Catalysed by exopolyphosphatase: PRUNE1 (102049134).
* GTP => 3',5'-Cyclic GMP. GTP <=> 3',5'-Cyclic GMP + Diphosphate (R00434, EC 4.6.1.1, 4.6.1.2). Catalysed by adenylate cyclase 1: ADCY1; adenylate cyclase 2: ADCY2; adenylate cyclase 3: ADCY3; adenylate cyclase 5: ADCY5; adenylate cyclase 6: ADCY6; adenylate cyclase 7: ADCY7; adenylate cyclase 8: ADCY8; adenylate cyclase 9: ADCY9; guanylate cyclase soluble subunit alpha: GUCY1A1 (102046999), GUCY1A2 (102059430); guanylate cyclase soluble subunit beta: GUCY1B1 (102048540), 102054518; heat-stable enterotoxin receptor: GUCY2C (102053014); guanylate cyclase 2D/E: 102050145; guanylate cyclase 2F: GUCY2F (102055553); atrial natriuretic peptide receptor 2: NPR2 (102051925).
* 3',5'-Cyclic GMP => GMP. 3',5'-Cyclic GMP + H2O <=> GMP (R01234, EC 3.1.4.17, 3.1.4.35). Catalysed by cGMP-inhibited 3',5'-cyclic phosphodiesterase B: PDE3B; dual 3',5'-cyclic-AMP and -GMP phosphodiesterase 11: PDE11A; calcium/calmodulin-dependent 3',5'-cyclic nucleotide phosphodiesterase: PDE1C, PDE1B, PDE1A; rod cGMP-specific 3',5'-cyclic phosphodiesterase subunit beta: PDE6B (102055049); cone cGMP-specific 3',5'-cyclic phosphodiesterase subunit alpha': PDE6C (102052630); retinal rod rhodopsin-sensitive cGMP 3',5'-cyclic phosphodiesterase subunit delta: PDE6D (102056718); retinal rod rhodopsin-sensitive cGMP 3',5'-cyclic phosphodiesterase subunit gamma: PDE6G (102055477); retinal cone rhodopsin-sensitive cGMP 3',5'-cyclic phosphodiesterase subunit gamma: PDE6H (102058501); high affinity cGMP-specific 3',5'-cyclic phosphodiesterase 9: PDE9A (102053290); cGMP-specific 3',5'-cyclic phosphodiesterase: PDE5A (102053045); cGMP-dependent 3',5'-cyclic phosphodiesterase: PDE2A; cAMP and cAMP-inhibited cGMP 3',5'-cyclic phosphodiesterase 10: PDE10A; cGMP-inhibited 3',5'-cyclic phosphodiesterase A: PDE3A.
* GTP => P1,P4-Bis(5'-guanosyl) tetraphosphate. P1,P4-Bis(5'-guanosyl) tetraphosphate + H2O <=> GTP + GMP (R01232, EC 3.6.1.17). Catalysed by bis(5'-nucleosidyl)-tetraphosphatase: NUDT2.
* P1,P3-Bis(5'-adenosyl) triphosphate => ADP. P1,P3-Bis(5'-adenosyl) triphosphate + H2O <=> ADP + AMP (R00187, EC 3.6.1.29). Catalysed by bis(5'-adenosyl)-triphosphatase: FHIT (102048519); ectonucleotide pyrophosphatase/phosphodiesterase family member 4: ENPP4 (102053071).
* ITP => IDP. ITP + H2O <=> IDP + Orthophosphate (R00719, EC 3.6.1.5). Catalysed by apyrase: ENTPD1, 102048208, ENTPD8, ENTPD3, 114016622.
* IDP <=> ITP. ATP + IDP <=> ADP + ITP (R00722, EC 2.7.4.6). Catalysed by nucleoside-diphosphate kinase: 102052517, NME7, NME4, NME3, NME6; adenylate/nucleoside-diphosphate kinase: AK9.
* ITP => IMP. ITP + H2O <=> IMP + Diphosphate (R00720, EC 3.6.1.66). Catalysed by XTP/dITP diphosphohydrolase: ITPA.
* IDP => IMP. IDP + H2O <=> IMP + Orthophosphate (R00961, EC 3.6.1.5, 3.6.1.6). Catalysed by apyrase: ENTPD1, 102048208, ENTPD8, ENTPD3, 114016622; ectonucleoside triphosphate diphosphohydrolase 5/6: ENTPD5, ENTPD6; soluble calcium-activated nucleotidase 1: CANT1; ectonucleoside triphosphate diphosphohydrolase 4: ENTPD4.
* ADP-ribose => D-Ribose 5-phosphate. ADP-ribose + H2O <=> AMP + D-Ribose 5-phosphate (R01054, EC 3.6.1.13, 3.6.1.53). Catalysed by manganese-dependent ADP-ribose/CDP-alcohol diphosphatase: ADPRM (102046962); ADP-ribose diphosphatase / 8-oxo-dGDP phosphatase / ADP-D-ribose pyrophosphorylase: NUDT5 (102058952); ADP-ribose diphosphatase: NUDT9 (102054814).
* alpha-D-Ribose 1-phosphate <=> D-Ribose 5-phosphate (R01057, EC 5.4.2.2, 5.4.2.7). Catalysed by phosphoglucomutase: PGM1 (102048140); phosphoglucomutase / phosphopentomutase: PGM2 (102055183).
* P1,P4-Bis(5'-xanthosyl) tetraphosphate => XTP. P1,P4-Bis(5'-xanthosyl) tetraphosphate + H2O <=> XTP + Xanthosine 5'-phosphate (R02805, EC 3.6.1.17). Catalysed by bis(5'-nucleosidyl)-tetraphosphatase: NUDT2.
* XTP => Xanthosine 5'-phosphate. XTP + H2O <=> Xanthosine 5'-phosphate + Diphosphate (R02720, EC 3.6.1.66). Catalysed by XTP/dITP diphosphohydrolase: ITPA.
* dIDP <=> dITP. ATP + dIDP <=> ADP + dITP (R03530, EC 2.7.4.6). Catalysed by nucleoside-diphosphate kinase: 102052517, NME7, NME4, NME3, NME6; adenylate/nucleoside-diphosphate kinase: AK9.
* dITP => 2'-Deoxyinosine 5'-phosphate. dITP + H2O <=> 2'-Deoxyinosine 5'-phosphate + Diphosphate (R03531, EC 3.6.1.66). Catalysed by XTP/dITP diphosphohydrolase: ITPA.
* Sulfate => Adenylyl sulfate. ATP + Sulfate <=> Diphosphate + Adenylyl sulfate (R00529, EC 2.7.7.4). Catalysed by 3'-phosphoadenosine 5'-phosphosulfate synthase: PAPSS1 (102046966), PAPSS2 (102054704).
* Adenylyl sulfate => 3'-Phosphoadenylyl sulfate. ATP + Adenylyl sulfate <=> ADP + 3'-Phosphoadenylyl sulfate (R00509, EC 2.7.1.25). Catalysed by 3'-phosphoadenosine 5'-phosphosulfate synthase: PAPSS1, PAPSS2.

Name of this pathway: Purine metabolism - Falco cherrug (Saker falcon)
KEGG pathway fch00230
Class: Metabolism > Nucleotide metabolism

[Modules complete in this genome]
* De novo purine biosynthesis, PRPP + glutamine => IMP (M00048)
* Adenine ribonucleotide biosynthesis, IMP => ADP,ATP (M00049)
* Guanine ribonucleotide biosynthesis, IMP => GDP,GTP (M00050)
* Deoxyribonucleotide biosynthesis, ADP/GDP/CDP/UDP => dATP/dGTP/dCTP/dUTP (M00053)
* PRPP biosynthesis, ribose-5P => PRPP (M00005)
* Guanine ribonucleotide degradation, GMP => Urate (M00959)
* Adenine ribonucleotide degradation, AMP => Urate (M00958)
